Lipoprotein biosynthesis (diacylglyceryl transfer) in Sphingobacterium zhuxiongii

Class: Protein modification. Proteins placed by automatic annotation (unreviewed entries).

Member: phosphatidylglycerol--prolipoprotein diacylglyceryl transferase (EC 2.5.1.145). Genes: lgt (GFH32_04990, A0A5Q0Q8K1)
  L-cysteinyl-[prolipoprotein] + a 1,2-diacyl-sn-glycero-3-phospho-(1'-sn-glycerol) = an S-1,2-diacyl-sn-glyceryl-L-cysteinyl-[prolipoprotein] + sn-glycerol 1-phosphate + H(+) [RHEA:56712]
